A KEGG organism pathway
Organism: Kaistella jeonii (Prokaryotes > Bacteria > Bacteroidota > Kaistella)
The steps and any description are KEGG's general ones. This genome's genes are matched to them by orthology.

Reaction sequence 1 (genes listed for only part of it)
(1) Chorismate <=> Isochorismate (R01717, EC 5.4.4.2). Catalysed by isochorismate synthase: entC (NCTC13459_01282).
(2) Isochorismate => 2-Succinyl-5-enolpyruvyl-6-hydroxy-3-cyclohexene-1-carboxylate. Isochorismate + 2-Oxoglutarate <=> 2-Succinyl-5-enolpyruvyl-6-hydroxy-3-cyclohexene-1-carboxylate + CO2 (R08165, EC 2.2.1.9). Catalysed by 2-succinyl-5-enolpyruvyl-6-hydroxy-3-cyclohexene-1-carboxylate synthase: menD (NCTC13459_01943).
(3) 2-Succinyl-5-enolpyruvyl-6-hydroxy-3-cyclohexene-1-carboxylate => (1R,6R)-6-Hydroxy-2-succinylcyclohexa-2,4-diene-1-carboxylate. Reaction R08166. No gene is listed for this step.
(4) (1R,6R)-6-Hydroxy-2-succinylcyclohexa-2,4-diene-1-carboxylate => 2-Succinylbenzoate. 2-Succinylbenzoate + H2O <=> (1R,6R)-6-Hydroxy-2-succinylcyclohexa-2,4-diene-1-carboxylate (R04031, EC 4.2.1.113). Catalysed by o-succinylbenzoate synthase: ykfB (NCTC13459_02770).
(5) 2-Succinylbenzoate => 2-Succinylbenzoyl-CoA. ATP + 2-Succinylbenzoate + CoA <=> AMP + Diphosphate + 2-Succinylbenzoyl-CoA (R04030, EC 6.2.1.26). Catalysed by o-succinylbenzoate---CoA ligase: menE (NCTC13459_02450).
(6) 2-Succinylbenzoyl-CoA <=> 1,4-Dihydroxy-2-naphthoyl-CoA. 2-Succinylbenzoyl-CoA <=> 1,4-Dihydroxy-2-naphthoyl-CoA + H2O (R07263, EC 4.1.3.36). Catalysed by naphthoate synthase: menB (NCTC13459_00784).
(7) 1,4-Dihydroxy-2-naphthoyl-CoA => 1,4-Dihydroxy-2-naphthoate. 1,4-Dihydroxy-2-naphthoyl-CoA + H2O <=> 1,4-Dihydroxy-2-naphthoate + CoA (R07262, EC 3.1.2.28). Catalysed by 1,4-dihydroxy-2-naphthoyl-CoA hydrolase: ydiI (NCTC13459_01283).
(8) 1,4-Dihydroxy-2-naphthoate + all-trans-Polyprenyl diphosphate => Demethylmenaquinol. all-trans-Polyprenyl diphosphate + 1,4-Dihydroxy-2-naphthoate <=> Demethylmenaquinol + Diphosphate + CO2 (R10757, EC 2.5.1.74). Catalysed by 1,4-dihydroxy-2-naphthoate polyprenyltransferase: menA (NCTC13459_00783).
(9) Demethylmenaquinol => Menaquinol. Demethylmenaquinol + S-Adenosyl-L-methionine <=> Menaquinol + S-Adenosyl-L-homocysteine (R09736, EC 2.1.1.163). Catalysed by demethylmenaquinone methyltransferase / 2-methoxy-6-polyprenyl-1,4-benzoquinol methylase: ubiE_2 (NCTC13459_03096).

Further reactions
* 2-Methoxy-6-all-trans-polyprenyl-1,4-benzoquinol => 5-Methoxy-2-methyl-3-(all-trans-polyprenyl)benzene-1,4-diol. S-Adenosyl-L-methionine + 2-Methoxy-6-all-trans-polyprenyl-1,4-benzoquinol <=> S-Adenosyl-L-homocysteine + 5-Methoxy-2-methyl-3-(all-trans-polyprenyl)benzene-1,4-diol (R09737, EC 2.1.1.201). Catalysed by demethylmenaquinone methyltransferase / 2-methoxy-6-polyprenyl-1,4-benzoquinol methylase: ubiE_2.
* 3-(4-Hydroxyphenyl)pyruvate => Homogentisate. 3-(4-Hydroxyphenyl)pyruvate + Oxygen <=> Homogentisate + CO2 (R02521, EC 1.13.11.27). Catalysed by 4-hydroxyphenylpyruvate dioxygenase: hpd (NCTC13459_02872).
* 2-Polyprenyl-6-methoxy-1,4-benzoquinone + S-Adenosyl-L-methionine <=> 2-Polyprenyl-3-methyl-6-methoxy-1,4-benzoquinone + S-Adenosyl-L-homocysteine (R08774). Catalysed by demethylmenaquinone methyltransferase / 2-methoxy-6-polyprenyl-1,4-benzoquinol methylase: ubiE_2.

Name of this pathway: Ubiquinone and other terpenoid-quinone biosynthesis - Kaistella jeonii
KEGG pathway cjg00130
Class: Metabolism > Metabolism of cofactors and vitamins

Ubiquinone (UQ), also called coenzyme Q, and plastoquinone (PQ) are electron carriers in oxidative phosphorylation and photosynthesis, respectively. The quinoid nucleus of ubiquinone is derived from the shikimate pathway; 4-hydroxybenzoate is directly formed from chorismate in bacteria, while it can be formed from either chorismate or tyrosine in yeast. The following biosynthesis of terpenoid moiety involves reactions of prenylation, decarboxylation, and three hydroxylations alternating with three methylations. The order of these reactions are somewhat different between bacteria and yeast. Phylloquinone (vitamin K1), menaquinone (vitamin K2), and tocopherol (vitamin E) are fat-soluble vitamins. Phylloquinone is a compound present in all photosynthetic plants serving as a cofactor for photosystem I-mediated electron transport. Menaquinone is an obligatory component of the electron-transfer pathway in bacteria.
